KBase model GCF_001439585.2: Pantothenate and CoA biosynthesis
Organism: Aneurinibacillus sp. XH2
11 reactions and 8 genes.
The model file names no subsystems; reactions are grouped by the subsystem or pathway that their identifiers have in BiGG, VMH, KEGG or MetaCyc, so a group may be only a fragment of its pathway.

1. CoA:apo-[acyl-carrier-protein] pantetheinephosphotransferase, EC 2.7.8.-, 2.7.8.7
   CoA + apo-ACP <-> Adenosine 3-5-bisphosphate + ACP  (cytosol)
   Genes: ACH33_RS16550

2. ATP:pantothenate 4'-phosphotransferase, EC 2.7.1.33
   ATP + PAN <-> ADP + H+ + 4-phosphopantothenate  (cytosol)
   Genes: ACH33_RS18140

3. (R)-4'-Phosphopantothenate:L-cysteine ligase, EC 6.3.2.5
   CTP + L-Cysteine + 4-phosphopantothenate -> PPi + CMP + 2 H+ + (R)-4'-Phosphopantothenoyl-L-cysteine  (cytosol)
   Genes: ACH33_RS06920

4. N-[(R)-4'-Phosphopantothenoyl]-L-cysteine carboxy-lyase, EC 4.1.1.36
   H+ + (R)-4'-Phosphopantothenoyl-L-cysteine -> CO2 + Phosphopantetheine  (cytosol)
   Genes: ACH33_RS06920

5. ATP:pantetheine-4'-phosphate adenylyltransferase, EC 2.7.7.3
   ATP + Phosphopantetheine <-> PPi + Dephospho-CoA  (cytosol)
   Genes: ACH33_RS07000

6. ATP:dephospho-CoA 3'-phosphotransferase, EC 2.7.1.24
   ATP + Dephospho-CoA -> ADP + CoA + H+  (cytosol)
   Genes: ACH33_RS14665

7. (R)-4'-Phosphopantothenate:L-cysteine ligase, EC 6.3.2.5, 6.3.2.51
   ATP + L-Cysteine + 4-phosphopantothenate -> PPi + AMP + 2 H+ + (R)-4'-Phosphopantothenoyl-L-cysteine  (cytosol)
   Genes: ACH33_RS06920

8. (R)-Pantoate:NADP+ 2-oxidoreductase, EC 1.1.1.169
   NADP + Pantoate <-> NADPH + H+ + 2-Dehydropantoate  (cytosol)
   Genes: ACH33_RS03545

9. 5,10-Methylenetetrahydrofolate:3-methyl-2-oxobutanoate hydroxymethyltransferase, EC 2.1.2.11
   H2O + 3-Methyl-2-oxobutanoate + 5-10-Methylenetetrahydrofolate <-> Tetrahydrofolate + 2-Dehydropantoate  (cytosol)
   Genes: ACH33_RS12190

10. 2,3-Dihydroxy-3-methylbutanoate:NADP+ oxidoreductase (isomerizing), EC 1.1.1.86
   NADPH + H+ + ALCTT <-> NADP + 2,3-Dihydroxy-isovalerate  (cytosol)
   Genes: ACH33_RS03545

11. 2,3-Dihydroxy-3-methylbutanoate hydro-lyase, EC 4.2.1.9
   2,3-Dihydroxy-isovalerate -> H2O + 3-Methyl-2-oxobutanoate  (cytosol)
   Genes: ACH33_RS14160